Hopanoid biosynthesis in Aphanothece hegewaldii CCALA 016

Class: Secondary metabolite biosynthesis. Proteins placed by automatic annotation (unreviewed entries).

Other members. Genes: shc (C7H19_17990, A0A2T1LU97)
